# Alanine, aspartate and glutamate metabolism - Paenibacillus larvae
KEGG pathway plv00250
Organism: Paenibacillus larvae (Prokaryotes > Bacteria > Bacilli > Paenibacillus)
Projected from a reference pathway through KEGG orthologs, so not all of it need apply to this organism.
Class: Metabolism > Amino acid metabolism

Reactions
  Succinate semialdehyde => Succinate. Succinate semialdehyde + NAD+ + H2O <=> Succinate + NADH + H+ (R00713, EC 1.2.1.16). Catalysed by succinate-semialdehyde dehydrogenase / glutarate-semialdehyde dehydrogenase: gabD (ERIC2_c09950).
  Succinate semialdehyde => Succinate. Succinate semialdehyde + NADP+ + H2O <=> Succinate + NADPH + H+ (R00714, EC 1.2.1.16, 1.2.1.79). Catalysed by succinate-semialdehyde dehydrogenase / glutarate-semialdehyde dehydrogenase: gabD.
  L-Glutamate <=> Ammonia + 2-Oxoglutarate. L-Glutamate + NAD+ + H2O <=> 2-Oxoglutarate + Ammonia + NADH + H+ (R00243, EC 1.4.1.2). Catalysed by glutamate dehydrogenase: rocG1 (ERIC2_c13280), rocG2 (ERIC2_c22430).
  L-Glutamate <=> Ammonia + 2-Oxoglutarate. L-Glutamate + NADP+ + H2O <=> 2-Oxoglutarate + Ammonia + NADPH + H+ (R00248, EC 1.4.1.13). Catalysed by glutamate synthase (NADPH) large chain: gltA (ERIC2_c07830).
  L-Glutamine + 2-Oxoglutarate => L-Glutamate. 2 L-Glutamate + NADP+ <=> L-Glutamine + 2-Oxoglutarate + NADPH + H+ (R00114, EC 1.4.1.13). Catalysed by glutamate synthase (NADPH) large chain: gltA.
  L-Glutamate => L-Glutamine. ATP + L-Glutamate + Ammonia <=> ADP + Orthophosphate + L-Glutamine (R00253, EC 6.3.1.2). Catalysed by glutamine synthetase: glnA1 (ERIC2_c26100), glnA2 (ERIC2_c35080).
  L-Glutamine => Ammonia + L-Glutamate. L-Glutamine + H2O <=> L-Glutamate + Ammonia (R00256, EC 3.5.1.2, 6.3.5.5). Catalysed by glutaminase: glsA (ERIC2_c17930); carbamoyl-phosphate synthase large subunit: pyrAB (ERIC2_c24390); carbamoyl-phosphate synthase small subunit: carA (ERIC2_c24400); phosphoribosylformylglycinamidine synthase subunit PurQ / glutaminase: purQ (ERIC2_c08250).
  L-Glutamine => Carbamoyl phosphate. 2 ATP + L-Glutamine + HCO3- + H2O <=> 2 ADP + Orthophosphate + L-Glutamate + Carbamoyl phosphate (R00575, EC 6.3.5.5). Catalysed by carbamoyl-phosphate synthase large subunit: pyrAB; carbamoyl-phosphate synthase small subunit: carA.
  2-Oxoglutaramate => 2-Oxoglutarate. 2-Oxoglutaramate + H2O <=> 2-Oxoglutarate + Ammonia (R00269, EC 3.5.1.3). Catalysed by omega-amidase: ERIC2_c14250.
  L-Glutamine => D-Glucosamine 6-phosphate. L-Glutamine + D-Fructose 6-phosphate <=> L-Glutamate + D-Glucosamine 6-phosphate (R00768, EC 2.6.1.16). Catalysed by glutamine---fructose-6-phosphate transaminase (isomerizing): glmS (ERIC2_c37770).
  L-Glutamine => 5-Phosphoribosylamine. 5-Phosphoribosylamine + Diphosphate + L-Glutamate <=> L-Glutamine + 5-Phospho-alpha-D-ribose 1-diphosphate + H2O (R01072, EC 2.4.2.14). Catalysed by amidophosphoribosyltransferase: purF (ERIC2_c08270).
  (S)-1-Pyrroline-5-carboxylate <=> L-Glutamate. (S)-1-Pyrroline-5-carboxylate + NAD+ + 2 H2O <=> L-Glutamate + NADH + H+ (R00707, EC 1.2.1.88). Catalysed by 1-pyrroline-5-carboxylate dehydrogenase: rocA (ERIC2_c31760).
  (S)-1-Pyrroline-5-carboxylate <=> L-Glutamate. (S)-1-Pyrroline-5-carboxylate + NADP+ + 2 H2O <=> L-Glutamate + NADPH + H+ (R00708, EC 1.2.1.88). Catalysed by 1-pyrroline-5-carboxylate dehydrogenase: rocA.
  Pyruvate => L-Alanine. L-Alanine + NAD+ + H2O <=> Pyruvate + Ammonia + NADH + H+ (R00396, EC 1.4.1.1). Catalysed by alanine dehydrogenase: ald (ERIC2_c12680).
  L-Alanine => Pyruvate. L-Alanine + Glyoxylate <=> Pyruvate + Glycine (R00369, EC 2.6.1.44). Catalysed by alanine-glyoxylate transaminase / (R)-3-amino-2-methylpropionate-pyruvate transaminase: ERIC2_c05020.
  2-Oxosuccinamate => Oxaloacetate. 2-Oxosuccinamate + H2O <=> Oxaloacetate + Ammonia (R00348, EC 3.5.1.3). Catalysed by omega-amidase: ERIC2_c14250.
  L-Aspartate <=> L-Asparagine. ATP + L-Aspartate + L-Glutamine + H2O <=> AMP + Diphosphate + L-Asparagine + L-Glutamate (R00578, EC 6.3.5.4). Catalysed by asparagine synthase (glutamine-hydrolysing): asnO1 (ERIC2_c18310), asnO2 (ERIC2_c28690), asnB (ERIC2_c29880).
  L-Aspartate => N6-(1,2-Dicarboxyethyl)-AMP. GTP + IMP + L-Aspartate <=> GDP + Orthophosphate + N6-(1,2-Dicarboxyethyl)-AMP (R01135, EC 6.3.4.4). Catalysed by adenylosuccinate synthase: purA (ERIC2_c01490).
  N6-(1,2-Dicarboxyethyl)-AMP => Fumarate. N6-(1,2-Dicarboxyethyl)-AMP <=> Fumarate + AMP (R01083, EC 4.3.2.2). Catalysed by adenylosuccinate lyase: purB (ERIC2_c08220).
  L-Aspartate => N-Carbamoyl-L-aspartate. Carbamoyl phosphate + L-Aspartate <=> Orthophosphate + N-Carbamoyl-L-aspartate (R01397, EC 2.1.3.2). Catalysed by aspartate carbamoyltransferase catalytic subunit: pyrB (ERIC2_c24420).
  L-Aspartate => N-(L-Arginino)succinate. ATP + L-Citrulline + L-Aspartate <=> AMP + Diphosphate + N-(L-Arginino)succinate (R01954, EC 6.3.4.5). Catalysed by argininosuccinate synthase: argG (ERIC2_c01270).
  N-(L-Arginino)succinate => Fumarate. N-(L-Arginino)succinate <=> Fumarate + L-Arginine (R01086, EC 4.3.2.1). Catalysed by argininosuccinate lyase: argH (ERIC2_c01280).
